Organism: Myripristis murdjan. Proteins placed by automatic annotation (unreviewed entries).

Sub-pathway: N-formimidoyl-L-glutamate from L-histidine
Step 1 of 3: histidine ammonia-lyase (EC 4.3.1.3). Genes: hal (A0A667ZGM5)
  L-histidine = trans-urocanate + NH4(+) [RHEA:21232]
Step 2 of 3: urocanate hydratase (EC 4.2.1.49). Genes: uroc1 (A0A667Z1S2)
  4-imidazolone-5-propanoate = trans-urocanate + H2O [RHEA:13101]
Step 3 of 3: imidazolonepropionase (EC 3.5.2.7). Genes: amdhd1 (A0A667ZP96)
  4-imidazolone-5-propanoate + H2O = N-formimidoyl-L-glutamate [RHEA:23660]

Not placed at a step:
Other members. Genes: ftcd (A0A667WT82)

Pathway: L-histidine degradation into L-glutamate (amino-acid degradation) in Myripristis murdjan.
